One subsystem of AGORA2 Anaerotruncus colihominis ERR2221105, a genome-scale metabolic model of Anaerotruncus colihominis ERR2221105, version 2.01: 9 reactions and 11 genes.

1. 3-deoxy-D-arabino-heptulosonate 7-phosphate synthetase, EC 4.1.2.15
   D-Erythrose 4-phosphate + Water + Phosphoenolpyruvate -> 2-Dehydro-3-deoxy-D-arabino-heptonate 7-phosphate + hydrogenphosphate  (cytosol)
   Genes: (ERR2221105.contigs.RAST.CDS.964 or ERR2221105.contigs.RAST.CDS.2297) and unknown genes
   MetaNetX MNXR1486

2. 3-dehydroquinate synthase, EC 4.2.3.4
   2-Dehydro-3-deoxy-D-arabino-heptonate 7-phosphate -> 3-Dehydroquinate + hydrogenphosphate  (cytosol)
   Genes: ERR2221105.contigs.RAST.CDS.3272
   MetaNetX MNXR1594

3. 3-dehydroquinate dehydratase, irreversible, EC 4.2.1.10
   3-Dehydroquinate -> 3-Dehydroshikimate + Water  (cytosol)
   Genes: ERR2221105.contigs.RAST.CDS.2025
   MetaNetX MNXR55233

4. shikimate dehydrogenase, EC 1.1.1.25
   3-Dehydroshikimate + proton + Nicotinamide adenine dinucleotide phosphate - reduced <-> Nicotinamide adenine dinucleotide phosphate + Shikimate  (cytosol)
   Genes: ERR2221105.contigs.RAST.CDS.3147 or ERR2221105.contigs.RAST.CDS.1648
   MetaNetX MNXR55917

5. shikimate kinase, EC 2.7.1.71
   ATP + Shikimate -> ADP + proton + Shikimate 5-phosphate  (cytosol)
   Genes: ERR2221105.contigs.RAST.CDS.3148
   MetaNetX MNXR4842

6. 3-phosphoshikimate 1-carboxyvinyltransferase, EC 2.5.1.19
   Phosphoenolpyruvate + Shikimate 5-phosphate <-> 5-O-(1-Carboxyvinyl)-3-phosphoshikimate + hydrogenphosphate  (cytosol)
   Genes: ERR2221105.contigs.RAST.CDS.3273
   MetaNetX MNXR4464

7. chorismate synthase, EC 4.2.3.5
   5-O-(1-Carboxyvinyl)-3-phosphoshikimate -> chorismate + hydrogenphosphate  (cytosol)
   Genes: ERR2221105.contigs.RAST.CDS.3274
   MetaNetX MNXR1160

8. Phenylalanine Transaminase, EC 2.6.1.1, 2.6.1.42, 2.6.1.5, 2.6.1.57, 2.6.1.58, 2.6.1.9
   2-Oxoglutarate + L-phenylalanine <-> L-glutamate + keto-phenylpyruvate  (cytosol)
   Genes: ERR2221105.contigs.RAST.CDS.1896 and unknown gene
   Rhea 25155; KEGG R00694; MetaNetX MNXR102631

9. prephenate dehydratase, EC 4.2.1.51
   proton + Prephenate -> Carbon dioxide + Water + keto-phenylpyruvate  (cytosol)
   Genes: ERR2221105.contigs.RAST.CDS.2296
   MetaNetX MNXR4404

Genes: ERR2221105.contigs.RAST.CDS.3274, ERR2221105.contigs.RAST.CDS.964, ERR2221105.contigs.RAST.CDS.2297, ERR2221105.contigs.RAST.CDS.3272, ERR2221105.contigs.RAST.CDS.2025, ERR2221105.contigs.RAST.CDS.1896, ERR2221105.contigs.RAST.CDS.2296, ERR2221105.contigs.RAST.CDS.3273, ERR2221105.contigs.RAST.CDS.3147, ERR2221105.contigs.RAST.CDS.1648, ERR2221105.contigs.RAST.CDS.3148

Subsystem: Phenylalanine metabolism